# Amino acid metabolism > degradation > branched-chain amino acid > valine > methylmalonate-semialdehyde dehydrogenase

Organism: Sequoiadendron giganteum
Source: MapMan bin assignment (PLAZA 5.0)

Genes assigned to this bin (1):
- SEGI_25814

Identifier: 4.2.7.6.2
Parent bin: Amino acid metabolism > degradation > branched-chain amino acid > valine
